7,8-dihydroneopterin triphosphate biosynthesis in Neomesorhizobium albiziae

Class: Cofactor biosynthesis. Proteins placed by automatic annotation (unreviewed entries).

Sub-pathway: 7,8-dihydroneopterin triphosphate from GTP
Step 1 of 1: GTP cyclohydrolase I (EC 3.5.4.16). Genes: folE (SAMN04488498_12340, A0A1I4E8V1)
  GTP + H2O = 7,8-dihydroneopterin 3'-triphosphate + formate + H(+) [RHEA:17473]
